Pathway: Two-component system - Lutimonas zeaxanthinifaciens
KEGG pathway luy02020
Organism: Lutimonas zeaxanthinifaciens (Prokaryotes > Bacteria > Bacteroidota > Lutimonas)
Derived from the reference map by orthology, which does not show that the pathway is active here.
Class: Environmental Information Processing > Signal transduction

## Interactions and regulation (reference wiring, genes placed by orthology)
- Key: -> activation, -| inhibition, => induced expression, =| repressed expression, --- binding, -+- dissociation, ..> indirect effect, -/- lost interaction, ... state change.
- Orthophosphate is linked to QZH61_00205 [phoR]/QZH61_06265 [phoR] (relation type not given)
- QZH61_00205 [phoR]/QZH61_06265 [phoR] -> QZH61_00210 [phoB1] (phosphorylation)
- QZH61_00210 [phoB1] => QZH61_09350 [phoD]

## Genes
- QZH61_00205: ATP-binding protein [K07636; EC 2.7.13.3]
- QZH61_06265: HAMP domain-containing sensor histidine kinase [K07636; EC 2.7.13.3]
- QZH61_00210: response regulator transcription factor [K07658]
- QZH61_09350: alkaline phosphatase D family protein [K01113; EC 3.1.3.1]
- QZH61_07575: efflux RND transporter periplasmic adaptor subunit [K07798]
- QZH61_07590: efflux RND transporter permease subunit [K07787]
- QZH61_02755: COX15/CtaA family protein [K02259; EC 1.17.99.9]
- dnaA (QZH61_10615): chromosomal replication initiator protein DnaA [K02313]
- QZH61_04830: M15 family metallopeptidase [K08641; EC 3.4.13.22]
- QZH61_07600: response regulator [K07687]
- QZH61_04850: P-II family nitrogen regulator [K04751]
- QZH61_02650: glutamine synthetase beta-grasp domain-containing protein [K01915; EC 6.3.1.2]
- QZH61_02655: glutamine synthetase III [K01915; EC 6.3.1.2]
- QZH61_07125: acetyl-CoA C-acyltransferase [K00626; EC 2.3.1.9]
- rpoN (QZH61_01300): RNA polymerase factor sigma-54 [K03092]
- QZH61_13665: hydrogenase small subunit [K06282; EC 1.12.99.6]
- QZH61_13660: nickel-dependent hydrogenase large subunit [K06281; EC 1.12.99.6]
- cybH (QZH61_13655): Ni/Fe-hydrogenase, b-type cytochrome subunit [K03620]
- QZH61_15060: TRAP transporter substrate-binding protein [K11688]
- QZH61_15065: TRAP transporter small permease [K11689]
- QZH61_15070: TRAP transporter large permease [K11690]
- QZH61_02925: c-type cytochrome [K08738]
- ccoN (QZH61_09270): cytochrome-c oxidase, cbb3-type subunit I [K15862; EC 7.1.1.9]
- QZH61_09275: cbb3-type cytochrome c oxidase N-terminal domain-containing protein [K00406]
- QZH61_01810: TolC family protein [K12340]
- QZH61_06460: TolC family protein [K12340]
- QZH61_09460: TolC family protein [K12340]
- QZH61_14530: TolC family protein [K12340]
- QZH61_15135: ABC transporter substrate binding protein [K12340]
- QZH61_00755: polysaccharide biosynthesis/export family protein [K01991]
- QZH61_10610: low molecular weight protein-tyrosine-phosphatase [K25307; EC 3.1.3.48]
- QZH61_02355: polysaccharide biosynthesis tyrosine autokinase [K16692; EC 2.7.10.3]
- QZH61_04265: polysaccharide biosynthesis tyrosine autokinase [K16692; EC 2.7.10.3]
- QZH61_06140: polysaccharide biosynthesis tyrosine autokinase [K16692; EC 2.7.10.3]
- wecB (QZH61_06960): UDP-N-acetylglucosamine 2-epimerase (non-hydrolyzing) [K01791; EC 5.1.3.14]
- wecB (QZH61_07015): UDP-N-acetylglucosamine 2-epimerase (non-hydrolyzing) [K01791; EC 5.1.3.14]
- QZH61_02175: glycoside hydrolase family 9 protein [K01179; EC 3.2.1.4]
